Pantothenate and CoA biosynthesis in Thermococcus sp. AM4
Subsystem of Path2Models BMID000000141656, a genome-scale metabolic model of Thermococcus sp. AM4. It holds 10 reactions and 15 genes.
The model assigns no subsystems; reactions are grouped by the KEGG pathway of their KEGG reaction, so a group may be only a fragment of its pathway. Arrows are two-way because the pipeline did not curate directions.

1. ATP:dephospho-CoA 3'-phosphotransferase, EC 2.7.1.24
   H(+) + CoA + ADP <=> ATP + 3'-dephospho-CoA(2-)  (intracellular)
   Genes: TAM4_RS07565 [TAM4_34] or MetaCyc_GJBA_191_MONOMER or MetaCyc_GJBA_1513_MONOMER

2. ATP:pantetheine-4'-phosphate adenylyltransferase, EC 2.7.7.3
   H(+) + ATP + D-pantetheine 4'-phosphate <=> diphosphate(3-) + 3'-dephospho-CoA(2-)  (intracellular)
   Genes: coaD [TAM4_1132] or MetaCyc_GJBA_1834_MONOMER

3. Dephospho-CoA nucleotidohydrolase, EC 3.6.1.9
   H2O + 3'-dephospho-CoA(2-) <=> 2 H(+) + AMP + D-pantetheine 4'-phosphate  (intracellular)
   Genes: coaD [TAM4_1132]

4. N-[(R)-4'-Phosphopantothenoyl]-L-cysteine carboxy-lyase, EC 4.1.1.36
   H(+) + N-[(R)-4-phosphonatopantothenoyl]-L-cysteinate <=> CO(2) + D-pantetheine 4'-phosphate  (intracellular)
   Genes: coaBC [TAM4_1495] or MetaCyc_GJBA_1024_MONOMER

5. (R)-4'-Phosphopantothenate:L-cysteine ligase, EC 6.3.2.5
   H(+) + diphosphate(3-) + AMP + N-[(R)-4-phosphonatopantothenoyl]-L-cysteinate <=> ATP + (R)-4'-phosphopantothenate + L-cysteine zwitterion  (intracellular)
   Genes: coaBC [TAM4_1495]

6. (R)-4'-Phosphopantothenate:L-cysteine ligase, EC 6.3.2.5
   (R)-4'-phosphopantothenate + L-cysteine zwitterion + CTP(3-) <=> H(+) + diphosphate(3-) + CMP + N-[(R)-4-phosphonatopantothenoyl]-L-cysteinate  (intracellular)
   Genes: coaBC [TAM4_1495] or MetaCyc_GJBA_1024_MONOMER

7. (R)-4-phosphopantoate:beta-alanine ligase (AMP-forming), EC 6.3.2.36
   H(+) + diphosphate(3-) + AMP + (R)-4'-phosphopantothenate <=> beta-alanine zwitterion + (R)-4-phosphonatopantoate + ATP  (intracellular)
   Genes: TAM4_RS10095 [TAM4_1085] or MetaCyc_GJBA_1997_MONOMER

8. ATP:(R)-pantoate 4-phosphotransferase, EC 2.7.1.169
   H(+) + (R)-4-phosphonatopantoate + ADP <=> ATP + (R)-pantoate  (intracellular)
   Genes: TAM4_RS05415 [TAM4_1508] or MetaCyc_GJBA_1078_MONOMER

9. (R)-Pantoate:NADP+ 2-oxidoreductase, EC 1.1.1.169
   H(+) + NADPH + 2-dehydropantoate <=> NADP(+) + (R)-pantoate  (intracellular)
   Genes: TAM4_RS09520 [TAM4_1233] or MetaCyc_GJBA_1887_MONOMER

10. 5,10-Methylenetetrahydrofolate:3-methyl-2-oxobutanoate hydroxymethyltransferase, EC 2.1.2.11
   (6R)-5,10-methylenetetrahydrofolate + H2O + 3-methyl-2-oxobutanoate <=> (6S)-5,6,7,8-tetrahydrofolate + 2-dehydropantoate  (intracellular)
   Genes: panB [TAM4_1533] or MetaCyc_GJBA_868_MONOMER